One subsystem of KBase model GCF_000403645.1, a genome-scale metabolic model of Salinarchaeum sp. Harcht-Bsk1: 29 reactions and 6 genes.
The model file names no subsystems; reactions are grouped by the subsystem or pathway that their identifiers have in BiGG, VMH, KEGG or MetaCyc, so a group may be only a fragment of its pathway.

1. Phosphatidylserine syntase (n-C14:0), EC 2.7.8.8
   L-Serine + CDP-1,2-ditetradecanoylglycerol -> CMP + 2 H+ + phosphatidylserine ditetradecanoyl  (cytosol)
   Genes: L593_RS13630

2. Phosphatidylserine decarboxylase (n-C14:0), EC 4.1.1.65
   2 H+ + phosphatidylserine ditetradecanoyl <-> CO2 + phosphatidylethanolamine ditetradecanoyl  (cytosol)
   Genes: L593_RS12835

3. Phosphatidylserine syntase (n-C16:1), EC 2.7.8.8
   L-Serine + CDP-1,2-dihexadec-9-enoylglycerol -> CMP + 2 H+ + phosphatidylserine dihexadec-9-enoyl  (cytosol)
   Genes: L593_RS13630

4. Phosphatidylserine decarboxylase (n-C16:1), EC 4.1.1.65
   2 H+ + phosphatidylserine dihexadec-9-enoyl <-> CO2 + phosphatidylethanolamine dihexadec-9enoyl  (cytosol)
   Genes: L593_RS12835

5. Glycerophosphodiester phosphodiesterase (Glycerophosphoglycerol), EC 3.1.4.46
   H2O + Glycerophosphoglycerol <-> H+ + Glycerol-3-phosphate + Glycerol  (cytosol)
   Genes: L593_RS06940

6. Phosphatidylglycerol synthase (n-C16:0), EC 2.7.8.5
   Glycerol-3-phosphate + CDP-1,2-dihexadecanoylglycerol <-> CMP + Phosphatidylglycerophosphate dihexadecanoyl  (cytosol)
   Genes: L593_RS10860

7. Phosphatidylglycerol synthase (n-C18:1), EC 2.7.8.5
   Glycerol-3-phosphate + CDP-1,2-dioctadec-11-enoylglycerol <-> CMP + Phosphatidylglycerophosphate dioctadec-11-enoyl  (cytosol)
   Genes: L593_RS10860

8. Phosphatidylglycerol synthase (n-C18:0), EC 2.7.8.5
   Glycerol-3-phosphate + CDP-1,2-dioctadecanoylglycerol <-> CMP + Phosphatidylglycerophosphate dioctadecanoyl  (cytosol)
   Genes: L593_RS10860

9. sn-Glycerol-3-phosphate:(acceptor) 2-oxidoreductase, EC 1.1.5.3, 1.1.99.5
   FAD + H+ + Glycerol-3-phosphate <-> Glycerone-phosphate + FADH2  (cytosol)
   Genes: glpB or glpA

10. Phosphatidylglycerol synthase (n-C14:1), EC 2.7.8.5
   Glycerol-3-phosphate + CDP-1,2-ditetradec-7-enoylglycerol <-> CMP + Phosphatidylglycerophosphate ditetradec-7-enoyl  (cytosol)
   Genes: L593_RS10860

11. sn-Glycero-3-phosphoethanolamine glycerophosphohydrolase, EC 3.1.4.2, 3.1.4.46
   H2O + Glycerophosphoethanolamine <-> H+ + Glycerol-3-phosphate + Aminoethanol  (cytosol)
   Genes: L593_RS06940

12. Phosphatidylglycerol synthase (n-C14:0), EC 2.7.8.5
   Glycerol-3-phosphate + CDP-1,2-ditetradecanoylglycerol <-> CMP + Phosphatidylglycerophosphate ditetradecanoyl  (cytosol)
   Genes: L593_RS10860

13. Phosphatidylglycerol synthase (n-C12:0), EC 2.7.8.5
   Glycerol-3-phosphate + CDP-1,2-didodecanoylglycerol <-> CMP + Phosphatidylglycerophosphate didodecanoyl  (cytosol)
   Genes: L593_RS10860

14. Phosphatidylglycerol synthase (n-C16:1), EC 2.7.8.5
   Glycerol-3-phosphate + CDP-1,2-dihexadec-9-enoylglycerol <-> CMP + Phosphatidylglycerophosphate dihexadec-9-enoyl  (cytosol)
   Genes: L593_RS10860

15. sn-Glycero-3-phosphocholine glycerophosphohydrolase, EC 3.1.4.2, 3.1.4.46
   H2O + Glycerophosphocholine -> H+ + Glycerol-3-phosphate + Choline  (cytosol)
   Genes: L593_RS06940

16. Phosphatidylserine syntase (n-C18:0), EC 2.7.8.8
   L-Serine + CDP-1,2-dioctadecanoylglycerol -> CMP + 2 H+ + phosphatidylserine dioctadecanoyl  (cytosol)
   Genes: L593_RS13630

17. Phosphatidylserine decarboxylase (n-C18:0), EC 4.1.1.65
   2 H+ + phosphatidylserine dioctadecanoyl <-> CO2 + phosphatidylethanolamine dioctadecanoyl  (cytosol)
   Genes: L593_RS12835

18. Phosphatidylserine syntase (n-C12:0), EC 2.7.8.8
   L-Serine + CDP-1,2-didodecanoylglycerol -> CMP + 2 H+ + phosphatidylserine didodecanoyl  (cytosol)
   Genes: L593_RS13630

19. Phosphatidylserine decarboxylase (n-C12:0), EC 4.1.1.65
   2 H+ + phosphatidylserine didodecanoyl <-> CO2 + phosphatidylethanolamine didodecanoyl  (cytosol)
   Genes: L593_RS12835

20. Phosphatidylserine syntase (n-C18:1), EC 2.7.8.8
   L-Serine + CDP-1,2-dioctadec-11-enoylglycerol -> CMP + 2 H+ + phosphatidylserine dioctadec-11-enoyl  (cytosol)
   Genes: L593_RS13630

21. Phosphatidylserine decarboxylase (n-C18:1), EC 4.1.1.65
   2 H+ + phosphatidylserine dioctadec-11-enoyl <-> CO2 + phosphatidylethanolamine dioctadec-11-enoyl  (cytosol)
   Genes: L593_RS12835

22. Phosphatidylserine syntase (n-C14:1), EC 2.7.8.8
   L-Serine + CDP-1,2-ditetradec-7-enoylglycerol -> CMP + 2 H+ + phosphatidylserine ditetradec-7-enoyl  (cytosol)
   Genes: L593_RS13630

23. Phosphatidylserine decarboxylase (n-C14:1), EC 4.1.1.65
   2 H+ + phosphatidylserine ditetradec-7-enoyl <-> CO2 + phosphatidylethanolamine ditetradec-7-enoyl  (cytosol)
   Genes: L593_RS12835

24. Phosphatidylserine syntase (n-C16:0), EC 2.7.8.8
   L-Serine + CDP-1,2-dihexadecanoylglycerol -> CMP + 2 H+ + phosphatidylserine dihexadecanoyl  (cytosol)
   Genes: L593_RS13630

25. Phosphatidylserine decarboxylase (n-C16:0), EC 4.1.1.65
   2 H+ + phosphatidylserine dihexadecanoyl <-> CO2 + phosphatidylethanolamine dihexadecanoyl  (cytosol)
   Genes: L593_RS12835

26. Lysophospholipase L1 (2-acylglycerophosphoethanolamine, n-C18:1) (periplasm), EC 3.1.1.5
   H+ + Glycerophosphoethanolamine + octadecenoate -> H2O + L-2-Lysophosphatidylethanolamine  (cytosol)

27. Phospholipase A2 (phosphatidylethanolamine, n-C18:0) (periplasm), EC 3.1.1.4
   3 H+ + ocdca + L-2-Lysophosphatidylethanolamine -> H2O + phosphatidylethanolamine dioctadecanoyl  (cytosol)

28. Lysophospholipase L1 (2-acylglycerophosphoglycerol, n-C18:0) (periplasm), EC 3.1.1.5
   H+ + ocdca + Glycerophosphoglycerol -> H2O + 1-Acyl-sn-glycero-3-phosphoglycerol octadecanoyl  (cytosol)

29. Phospholipase A2 (phosphatidylglycerol, n-C18:0) (periplasm), EC 3.1.1.4
   H+ + ocdca + 1-Acyl-sn-glycero-3-phosphoglycerol octadecanoyl -> H2O + Phosphatidylglycerol dioctadecanoyl  (cytosol)

Subsystem: Glycerophospholipid metabolism